L-glutamine biosynthesis III

Organism: Physcomitrella patens
Source: MossCyc enzyme list, placed on PMN pathways by enzyme name (computationally predicted pathway/genome database)

Steps:
1. pyruvate + phosphate + ATP <=> H+ + phosphoenolpyruvate + AMP + diphosphate (EC 2.7.9.1; PYRUVATEORTHOPHOSPHATE-DIKINASE-RXN)
   enzyme: pyruvate phosphate dikinase, encoded by Pp3c6_6500, Pp3c6_6540, Pp3c5_22980, Pp3c5_22540
2. phosphoenolpyruvate + hydrogen carbonate => phosphate + oxaloacetate (EC 4.1.1.31; PEPCARBOX-RXN)
   enzyme: phosphoenolpyruvate carboxylase, encoded by Pp3c21_20830, Pp3c5_14630, Pp3c1_19290, Pp3c12_10250, Pp3c15_4920, Pp3c16_6580, Pp3c6_12940, Pp3c9_11080
3. acetyl-CoA + H2O + oxaloacetate => citrate + coenzyme A + H+ (EC 2.3.3.3, 2.3.3.16, 2.3.3.1; CITSYN-RXN)
   enzyme: citrate synthase, encoded by Pp3c13_21410, Pp3c20_18190, Pp3c23_9030, Pp3c1_40030, Pp3c12_7330, Pp3c12_7740
4. citrate <=> cis-aconitate + H2O (EC 4.2.1.3; ACONITATEDEHYDR-RXN)
   enzyme: aconitase, encoded by Pp3c9_25990, Pp3c1_670, Pp3c15_25560, Pp3c15_25170
5. cis-aconitate + H2O <=> D-threo-isocitrate (EC 4.2.1.3; ACONITATEHYDR-RXN)
   enzyme: aconitase, encoded by Pp3c9_25990, Pp3c1_670, Pp3c15_25560, Pp3c15_25170
6. D-threo-isocitrate + NADP+ <=> 2-oxoglutarate + CO2 + NADPH (EC 1.1.1.42; ISOCITDEH-RXN)
   enzyme: isocitrate dehydrogenase, encoded by Pp3c9_4370, Pp3c20_2020, Pp3c10_2540, Pp3c20_22810, Pp3c23_14310, Pp3c8_18310, Pp3c24_19500, Pp3c15_3920, Pp3c9_16040
7. NAD+ + D-threo-isocitrate => 2-oxoglutarate + NADH + CO2 (EC 1.1.1.286, 1.1.1.41; ISOCITRATE-DEHYDROGENASE-NAD+-RXN)
   enzyme: isocitrate dehydrogenase, encoded by Pp3c9_4370, Pp3c20_2020, Pp3c10_2540, Pp3c20_22810, Pp3c23_14310, Pp3c8_18310, Pp3c24_19500, Pp3c15_3920, Pp3c9_16040
   follows step 5
8. 2-oxoglutarate + L-glutamine + 2 reduced ferredoxin [iron-sulfur] cluster + 2 H+ => 2 L-glutamate + 2 oxidized ferredoxin [iron-sulfur] cluster (EC 1.4.7.1; GLUTAMATE-SYNTHASE-FERREDOXIN-RXN)
   enzyme: glutamate dehydrogenase (ferredoxin), encoded by Pp3c8_17940, Pp3c7_6520
   follows step 6
9. ammonium + L-glutamate + ATP => H+ + L-glutamine + ADP + phosphate (EC 6.3.1.2; GLUTAMINESYN-RXN)
   enzyme: glutamine synthetase, encoded by Pp3c20_22420, Pp3c21_9940, Pp3c20_15070, Pp3c21_8940, Pp3c20_2470, Pp3c21_8810, Pp3c20_22820, Pp3c14_19260, Pp3c18_10760, Pp3c18_10780, Pp3c22_1270, Pp3c1_32960

Genes (45): Pp3c6_6500, Pp3c6_6540, Pp3c5_22980, Pp3c5_22540, Pp3c21_20830, Pp3c5_14630, Pp3c1_19290, Pp3c12_10250, Pp3c15_4920, Pp3c16_6580, Pp3c6_12940, Pp3c9_11080, Pp3c13_21410, Pp3c20_18190, Pp3c23_9030, Pp3c1_40030, Pp3c12_7330, Pp3c12_7740, Pp3c9_25990, Pp3c1_670, Pp3c15_25560, Pp3c15_25170, Pp3c9_4370, Pp3c20_2020, Pp3c10_2540, Pp3c20_22810, Pp3c23_14310, Pp3c8_18310, Pp3c24_19500, Pp3c15_3920, Pp3c9_16040, Pp3c8_17940, Pp3c7_6520, Pp3c20_22420, Pp3c21_9940, Pp3c20_15070, Pp3c21_8940, Pp3c20_2470, Pp3c21_8810, Pp3c20_22820, Pp3c14_19260, Pp3c18_10760, Pp3c18_10780, Pp3c22_1270, Pp3c1_32960

Identifier: PWY-6549
Synonyms: L-glutamine biosynthesis (nitrogen remobilization from senescing leaves); glutamine biosynthesis (nitrogen remobilization from senescing leaves)
Pathway class: L-glutamine Biosynthesis
Linked pathways: pyruvate -> alanine degradation III
Evidence in the reference record: experimental
References: PMID 20202167

Summary (from the reference record of this pathway):
General Background In plants, the protein levels in seeds influence seed survival in natural settings and help determine the seeds' nutritional value and processing properties when they are grown for human and animal consumption. A large fraction of this protein content may be derived from the remobilization of nitrogen from proteins in senescing leaves [PMID 11244107, 16690166, 17244043]. This nitrogen can be transported in the form of amino acids, prinicipally glutamine, through the phloem. Improving the efficiency of this process could lead to the production of seed-based crops with higher protein levels [PMID 20202167]. One of the enzymes in this pathway, pyruvate, orthodiphosphate dikinase (PPDK), plays a prominent role in photosynthesis in C4 plants such as Zea mays (maize), yet it is also expressed in C3 plants, such as Arabidopsis thaliana col. This pathway may help to explain the physiological function of PPDK in C3 plants [PMID 20202167]. Interestingly, in all plant species studied to date, both a cytosolic and a chloroplastic isoform of the PPDK enzyme are generated from alternative promoters upstream of the same chromosomal locus. Over-expression of the cytosolic form of this enzyme in Arabidopsis during senescence can lead to an increase in seed weight and seed nitrogen content indicating that this form of the enzyme may be important for nitrogen remobilization [PMID 20202167]. About This Pathway Portions of this pathway likely occurs in several subcellular compartments, notably, the cytosol, mitochondria, and chloroplast. The pyruvate that initally feeds into this pathway may be derived from the deamination of some amino acids, such as threonine, glycine, serine, alanine, and cysteine. Starting with pyruvate, after the sequential activities of cytosolic PPDK and PEP carboxylase, the oxaloacetate (OAA) produced can flow into the TCA cycle in the mitochondria where it can be converted to citrate. The citrate may be metabolized in the mitochondria or the cytosol by aconitase. The subsequent transformation of isocitrate into 2-oxoglutarate can be catalyzed by NAD+-dependent isocitrate dehydrogenase in the mitochondria [PMID 16527867] or by NADP+-dependent isocitrate dehydrogenase in the cytosol [PMID 20199623, 20202167]. In the chloroplast, this 2-oxoglutarate carbon skeleton can then be transformed into a nitrogen-transporting amino acid by the activities of glutamate synthase and glutamine synthase. The resulting L-glutamine can then be exported to seeds through the phloem [PMID 20202167].
